L-proline degradation into L-glutamate in Microvirgula aerodenitrificans

Class: Amino-acid degradation. Proteins placed by automatic annotation (unreviewed entries).

Sub-pathway: L-glutamate from L-proline
Step 2 of 2: L-glutamate gamma-semialdehyde dehydrogenase (EC 1.2.1.88); proline dehydrogenase (EC 1.5.5.2). Genes: putA (DAI18_13990, A0A2S0PCB9)
  L-glutamate 5-semialdehyde + NAD(+) + H2O = L-glutamate + NADH + 2 H(+) [RHEA:30235]
  L-proline + a quinone = (S)-1-pyrroline-5-carboxylate + a quinol + H(+) [RHEA:23784]
